Pathway: Inositol phosphate metabolism - Cyanobacterium stanieri
KEGG pathway csn00562
Organism: Cyanobacterium stanieri (Prokaryotes > Bacteria > Cyanobacteriota > Cyanobacterium)
The steps and any description are KEGG's general ones. This genome's genes are matched to them by orthology.
Class: Metabolism > Carbohydrate metabolism

Reactions:
* 1D-myo-Inositol 3-phosphate => myo-Inositol. 1D-myo-Inositol 3-phosphate + H2O <=> myo-Inositol + Orthophosphate (R01187, EC 3.1.3.25). Catalysed by myo-inositol-1(or 4)-monophosphatase: Cyast_1308, Cyast_0571.
* Inositol 1-phosphate => myo-Inositol. Inositol 1-phosphate + H2O <=> myo-Inositol + Orthophosphate (R01185, EC 3.1.3.25). Catalysed by myo-inositol-1(or 4)-monophosphatase: Cyast_1308, Cyast_0571.
* Glycerone phosphate => D-Glyceraldehyde 3-phosphate. D-Glyceraldehyde 3-phosphate <=> Glycerone phosphate (R01015, EC 5.3.1.1). Catalysed by triosephosphate isomerase (TIM): Cyast_0131.
* myo-Inositol 4-phosphate => myo-Inositol. myo-Inositol 4-phosphate + H2O <=> myo-Inositol + Orthophosphate (R01186, EC 3.1.3.25). Catalysed by myo-inositol-1(or 4)-monophosphatase: Cyast_1308, Cyast_0571.
